Pathway: Glycolysis / Gluconeogenesis - Shewanella alkalitolerans
KEGG pathway shns00010
Organism: Shewanella alkalitolerans (Prokaryotes > Bacteria > other Gammaproteobacteria > Shewanella)
Derived from the reference map by orthology, which does not show that the pathway is active here.
Class: Metabolism > Carbohydrate metabolism

Gluconeogenesis, oxaloacetate => fructose-6P (module M00003, complete in this genome):
(1) Oxaloacetate => Phosphoenolpyruvate. ATP + Oxaloacetate <=> ADP + Phosphoenolpyruvate + CO2 (R00341, EC 4.1.1.49). Catalysed by phosphoenolpyruvate carboxykinase (ATP): K0J45_18590.
(2) Phosphoenolpyruvate <=> 2-Phospho-D-glycerate. 2-Phospho-D-glycerate <=> Phosphoenolpyruvate + H2O (R00658, EC 4.2.1.11). Catalysed by enolase 1/2/3: eno (K0J45_06020).
(3) 2-Phospho-D-glycerate <=> 3-Phospho-D-glycerate (R01518, EC 5.4.2.12). Catalysed by 2,3-bisphosphoglycerate-independent phosphoglycerate mutase: gpmM (K0J45_19495).
(4) 3-Phospho-D-glycerate <=> 3-Phospho-D-glyceroyl phosphate. ATP + 3-Phospho-D-glycerate <=> ADP + 3-Phospho-D-glyceroyl phosphate (R01512, EC 2.7.2.3). Catalysed by phosphoglycerate kinase: K0J45_03850.
(5) 3-Phospho-D-glyceroyl phosphate <=> D-Glyceraldehyde 3-phosphate. D-Glyceraldehyde 3-phosphate + Orthophosphate + NAD+ <=> 3-Phospho-D-glyceroyl phosphate + NADH + H+ (R01061, EC 1.2.1.12). Catalysed by glyceraldehyde 3-phosphate dehydrogenase (phosphorylating): K0J45_10205, gap (K0J45_10215).
(6) D-Glyceraldehyde 3-phosphate <=> Glycerone phosphate (R01015, EC 5.3.1.1). Catalysed by triosephosphate isomerase (TIM): tpiA (K0J45_14540).
(7) Glycerone phosphate + D-Glyceraldehyde 3-phosphate <=> D-Fructose 1,6-bisphosphate. D-Fructose 1,6-bisphosphate <=> Glycerone phosphate + D-Glyceraldehyde 3-phosphate (R01068, EC 4.1.2.13). Catalysed by fructose-bisphosphate aldolase, class II: fba (K0J45_03855).
(8) D-Fructose 1,6-bisphosphate => D-Fructose 6-phosphate. D-Fructose 1,6-bisphosphate + H2O <=> D-Fructose 6-phosphate + Orthophosphate (R00762, EC 3.1.3.11). Catalysed by fructose-1,6-bisphosphatase I: K0J45_03960.

Pyruvate oxidation, pyruvate => acetyl-CoA (module M00307, complete in this genome):
(1) Pyruvate + Thiamin diphosphate => 2-(alpha-Hydroxyethyl)thiamine diphosphate. Pyruvate + Thiamin diphosphate <=> 2-(alpha-Hydroxyethyl)thiamine diphosphate + CO2 (R00014, EC 1.2.4.1). Catalysed by pyruvate dehydrogenase E1 component: aceE (K0J45_17565).
(2) 2-(alpha-Hydroxyethyl)thiamine diphosphate + Enzyme N6-(lipoyl)lysine <=> [Dihydrolipoyllysine-residue acetyltransferase] S-acetyldihydrolipoyllysine + Thiamin diphosphate (R03270, EC 1.2.4.1). Catalysed by pyruvate dehydrogenase E1 component: aceE.
(3) [Dihydrolipoyllysine-residue acetyltransferase] S-acetyldihydrolipoyllysine <=> Acetyl-CoA + Enzyme N6-(dihydrolipoyl)lysine. Acetyl-CoA + Enzyme N6-(dihydrolipoyl)lysine <=> CoA + [Dihydrolipoyllysine-residue acetyltransferase] S-acetyldihydrolipoyllysine (R02569, EC 2.3.1.12). Catalysed by pyruvate dehydrogenase E2 component (dihydrolipoyllysine-residue acetyltransferase): aceF (K0J45_17560).
* Alternative to steps 1-3: Pyruvate => Acetyl-CoA. Pyruvate + CoA + NAD+ <=> Acetyl-CoA + CO2 + NADH + H+ (R00209, EC 1.2.1.104). Catalysed by pyruvate dehydrogenase E1 component: aceE; dihydrolipoyl dehydrogenase: lpdA (K0J45_17555); pyruvate dehydrogenase E2 component (dihydrolipoyllysine-residue acetyltransferase): aceF.
(4) Enzyme N6-(dihydrolipoyl)lysine <=> Enzyme N6-(lipoyl)lysine. Enzyme N6-(dihydrolipoyl)lysine + NAD+ <=> Enzyme N6-(lipoyl)lysine + NADH + H+ (R07618, EC 1.8.1.4). Catalysed by dihydrolipoyl dehydrogenase: lpdA.

Glycolysis (Embden-Meyerhof pathway), glucose => pyruvate (module M00001, partly present):
(1) alpha-D-Glucose => alpha-D-Glucose 6-phosphate. Reaction R01786 or R02189 or R09085. No gene is listed for this step.
(2) alpha-D-Glucose 6-phosphate <=> D-Fructose 6-phosphate (R13199, EC 5.3.1.9). Catalysed by glucose-6-phosphate isomerase: pgi (K0J45_05435).
(3) D-Fructose 6-phosphate => D-Fructose 1,6-bisphosphate. Reaction R00756 or R05805. No gene is listed for this step.
(4) D-Fructose 1,6-bisphosphate <=> Glycerone phosphate + D-Glyceraldehyde 3-phosphate. Reaction R01068 (fba), as in step 7 of module M00003.
(5) Glycerone phosphate <=> D-Glyceraldehyde 3-phosphate. Reaction R01015 (tpiA), as in step 6 of module M00003.
(6) D-Glyceraldehyde 3-phosphate <=> 3-Phospho-D-glyceroyl phosphate. Reaction R01061 (K0J45_10205, gap), as in step 5 of module M00003.
(7) 3-Phospho-D-glyceroyl phosphate <=> 3-Phospho-D-glycerate. Reaction R01512 (K0J45_03850), as in step 4 of module M00003.
(8) 3-Phospho-D-glycerate <=> 2-Phospho-D-glycerate. Reaction R01518 (gpmM), as in step 3 of module M00003.
(9) 2-Phospho-D-glycerate <=> Phosphoenolpyruvate. Reaction R00658 (eno), as in step 2 of module M00003.
(10) Phosphoenolpyruvate => Pyruvate. ATP + Pyruvate <=> ADP + Phosphoenolpyruvate (R00200, EC 2.7.1.40). Catalysed by pyruvate kinase: pyk (K0J45_10460).

Further reactions:
* alpha-D-Glucose <=> beta-D-Glucose (R01602, EC 5.1.3.3). Catalysed by aldose 1-epimerase: K0J45_16760.
* alpha-D-Glucose 6-phosphate <=> beta-D-Glucose 6-phosphate (R02739, EC 5.1.3.15, 5.3.1.9). Catalysed by glucose-6-phosphate 1-epimerase: K0J45_11085; glucose-6-phosphate isomerase: pgi.
* alpha-D-Glucose 6-phosphate <=> beta-D-Fructose 6-phosphate (R02740, EC 5.3.1.9). Catalysed by glucose-6-phosphate isomerase: pgi.
* Pyruvate <=> Phosphoenolpyruvate. ATP + Pyruvate + H2O <=> AMP + Phosphoenolpyruvate + Orthophosphate (R00199, EC 2.7.9.2). Catalysed by pyruvate, water dikinase: ppsA (K0J45_07870).
* Acetate => Acetyl-CoA. ATP + Acetate + CoA <=> AMP + Diphosphate + Acetyl-CoA (R00235, EC 6.2.1.1). Catalysed by acetyl-CoA synthetase: acs (K0J45_07790).
* Acetaldehyde <=> Acetate. Acetaldehyde + NADP+ + H2O <=> Acetate + NADPH + H+ (R00711, EC 1.2.1.-). Catalysed by aldehyde dehydrogenase: K0J45_18340.
* Ethanol <=> Acetaldehyde. Ethanol + NAD+ <=> Acetaldehyde + NADH + H+ (R00754, EC 1.1.1.1). Catalysed by S-(hydroxymethyl)glutathione dehydrogenase / alcohol dehydrogenase: K0J45_07825; acetaldehyde dehydrogenase / alcohol dehydrogenase: adhE (K0J45_09760); alcohol dehydrogenase: yiaY (K0J45_05845).
* D-Glucose 1-phosphate <=> alpha-D-Glucose 6-phosphate (R00959, EC 5.4.2.2). Catalysed by phosphoglucomutase: pgm (K0J45_09820).
* D-Glucose => alpha-D-Glucose 6-phosphate. Protein N(pi)-phospho-L-histidine + D-Glucose <=> Protein histidine + alpha-D-Glucose 6-phosphate (R02738, EC 2.7.1.199). Catalysed by sugar PTS system EIIA component: crr (K0J45_09510); glucose PTS system EIICB or EIICBA component: K0J45_13575.
* Salicin => Salicin 6-phosphate. Protein N(pi)-phospho-L-histidine + Salicin <=> Protein histidine + Salicin 6-phosphate (R04394, EC 2.7.1.-). Catalysed by sugar PTS system EIIA component: crr.
* Arbutin => Arbutin 6-phosphate. Protein N(pi)-phospho-L-histidine + Arbutin <=> Protein histidine + Arbutin 6-phosphate (R05132, EC 2.7.1.-). Catalysed by sugar PTS system EIIA component: crr.

Modules complete in this genome:
* Glycolysis, core module involving three-carbon compounds (M00002)
* Gluconeogenesis, oxaloacetate => fructose-6P (M00003)
* Pyruvate oxidation, pyruvate => acetyl-CoA (M00307)
